Pathway: Tropane, piperidine and pyridine alkaloid biosynthesis - Triticum urartu (red wild einkorn wheat)
KEGG pathway tua00960
Organism: Triticum urartu (red wild einkorn wheat) (Eukaryotes > Plants > Monocots > Grass family)
Derived from the reference map by orthology, which does not show that the pathway is active here.
Class: Metabolism > Biosynthesis of other secondary metabolites

Reactions
* Delta1-Piperideine-2-carboxylate => L-Pipecolate. L-Pipecolate + NAD+ <=> Delta1-Piperideine-2-carboxylate + NADH + H+ (R02201, EC 1.5.1.1). Catalysed by 1-piperideine-2-carboxylate/1-pyrroline-2-carboxylate reductase [NAD(P)H]: 125510637.
* Delta1-Piperideine-2-carboxylate => L-Pipecolate. L-Pipecolate + NADP+ <=> Delta1-Piperideine-2-carboxylate + NADPH + H+ (R02203, EC 1.5.1.1). Catalysed by 1-piperideine-2-carboxylate/1-pyrroline-2-carboxylate reductase [NAD(P)H]: 125510637.
* Cadaverine => 5-Aminopentanal. Cadaverine + H2O + Oxygen <=> 5-Aminopentanal + Ammonia + Hydrogen peroxide (R06740, EC 1.4.3.21). Catalysed by primary-amine oxidase: LOC125515965 (125515965), 125528524, LOC125535414 (125535414), LOC125551354 (125551354), LOC125552791 (125552791).
* L-Phenylalanine <=> Phenylpyruvate. L-Phenylalanine + 2-Oxoglutarate <=> Phenylpyruvate + L-Glutamate (R00694, EC 2.6.1.1, 2.6.1.5, 2.6.1.9). Catalysed by aspartate aminotransferase, chloroplastic: ASP5 (125515150); tyrosine aminotransferase: 125514922, 125517634, 125523452, 125546608, 125546788, 125548742, 125551544, 125554731; histidinol-phosphate aminotransferase: 125514310; aspartate aminotransferase, mitochondrial: 125522030; bifunctional aspartate aminotransferase and glutamate/aspartate-prephenate aminotransferase: AAT (125519452).
* N-Methylputrescine => 1-Methylpyrrolinium. N-Methylputrescine + Oxygen + H+ <=> 1-Methylpyrrolinium + Hydrogen peroxide + Ammonia (R04027, EC 1.4.3.21). Catalysed by primary-amine oxidase: LOC125515965, 125528524, LOC125535414, LOC125551354, LOC125552791.
* Tropinone => Tropine. Tropine + NADP+ <=> Tropinone + NADPH + H+ (R02832, EC 1.1.1.206). Catalysed by tropinone reductase I: 125530023, 125530751, 125538054, 125538783, 125539933, 125545533, 125545534, 125545549, 125545550, 125545588, 125545589, 125549063, 125549065, 125549066, 125549152, 125551159, 125552157, 125554422, 125554960.
* Links Nicotinate and N-Methylnicotinate. S-Adenosyl-L-methionine + Nicotinate <=> S-Adenosyl-L-homocysteine + N-Methylnicotinate (R01721, EC 2.1.1.7). Catalysed by nicotinate N-methyltransferase: 125515563, 125515570.
